Pyridoxal 5'-phosphate salvage in Hyphomicrobium denitrificans 1NES1

Class: Cofactor metabolism. Proteins placed by automatic annotation (unreviewed entries).

Sub-pathway: pyridoxal 5'-phosphate from pyridoxine 5'-phosphate
Step 1 of 1: pyridoxal 5'-phosphate synthase (EC 1.4.3.5). Genes: pdxH (HYPDE_29088, N0BAF1)
  pyridoxine 5'-phosphate + O2 = pyridoxal 5'-phosphate + H2O2 [RHEA:15149]
  pyridoxamine 5'-phosphate + O2 + H2O = pyridoxal 5'-phosphate + H2O2 + NH4(+) [RHEA:15817]
